Carbohydrate-active enzymes of one genome, by CAZy family (locus or protein name [GenBank protein]).
Glycoside Hydrolases (GH) in 17 proteins; GlycosylTransferases (GT) in 20 proteins; Carbohydrate Esterases (CE) in 2 proteins; Carbohydrate-Binding Modules (CBM) in 5 proteins

GH3 (2): KCX68_08215 [QXF57460.1]; KCX68_04795 [QXF56893.1]
GH18 (2): KCX68_09180 [QXF57621.1]; KCX68_00345 [QXF57710.1]
GH18+CBM5+CBM5 (1): KCX68_03695 [QXF58281.1]
GH20 (1): KCX68_03120 (fragment) [QXF58182.1]
GH23 (1): KCX68_02065 [QXF58013.1]
GH32 (1): KCX68_08630 [QXF57530.1]
GH33 (1): KCX68_02060 [QXF58012.1]
GH73 (2): KCX68_05220 [QXF56967.1]; KCX68_06465 [QXF57181.1]
GH77 (1): KCX68_02160 (MalQ) [QXF58030.1]
GH102 (1): KCX68_06595 [QXF57205.1]
GHnc (2): KCX68_02770 [QXF58127.1]; KCX68_05360 [QXF56993.1]
GT2 (6): KCX68_04130 [QXF58354.1]; KCX68_07620 [QXF57365.1]; KCX68_04125 [QXF58353.1]; KCX68_02335 [QXF58055.1]; KCX68_07515 [QXF57352.1]; KCX68_08550 [QXF57517.1]
GT4 (6): KCX68_00045 (fragment) [QXF57656.1]; KCX68_06410 [QXF57170.1]; KCX68_07665 [QXF57374.1]; KCX68_04100 [QXF58348.1]; KCX68_07645 [QXF57370.1]; KCX68_04135 [QXF58355.1]
GT5 (1): KCX68_02150 (GlgA) [QXF58028.1]
GT8 (1): KCX68_06420 [QXF57172.1]
GT19 (1): KCX68_08230 (LpxB) [QXF57463.1]
GT28 (1): KCX68_04220 (MurG) [QXF58365.1]
GT30 (1): KCX68_08190 (WaaA) [QXF57456.1]
GT35 (1): KCX68_02155 [QXF58029.1]
GT119 (1): KCX68_02325 (FtsW) [QXF58053.1]
GT121 (1): KCX68_06425 [QXF57173.1]
CE9 (1): KCX68_06060 (NagA) [QXF57112.1]
CE11 (1): KCX68_00990 [QXF57822.1]
CBM48+GH13 (2): KCX68_02135 (GlgB) [QXF58025.1]; KCX68_02130 (PulA) [QXF58024.1]
CBM73+CBM5 (1): KCX68_08275 (fragment) [QXF58498.1]

The entry described above is Francisella tularensis Scherm.